Lipid A biosynthesis in Halorientalis IM1011

Genome GCF_001989615.1 (Euryarchaeota); 1 of 9 orthologous groups present.

- LpxD, UDP-3-O-[3-hydroxymyristoyl] glucosamine N-acyltransferase (COG1044; EC 2.3.1.191): BV210_RS18000 (WP_077208164.1, 272 aa)
Not found in this genome: LpxA (COG1043), LpxC (COG0774), LpxB (COG0763), LpxK (COG1663), KdsA (COG2877), KdsB (COG1212), KdtA (COG1519), LpxP (COG1560)
